# Purine metabolism - Serratia surfactantfaciens
KEGG pathway ssur00230
Organism: Serratia surfactantfaciens (Prokaryotes > Bacteria > Enterobacteria > Serratia)
Derived from the reference map by orthology, which does not show that the pathway is active here.
Only part of this genome's gene assignments is listed here.
Class: Metabolism > Nucleotide metabolism

[Adenine ribonucleotide biosynthesis, IMP => ADP,ATP (module M00049, complete in this genome)]
(1) IMP => N6-(1,2-Dicarboxyethyl)-AMP. GTP + IMP + L-Aspartate <=> GDP + Orthophosphate + N6-(1,2-Dicarboxyethyl)-AMP (R01135, EC 6.3.4.4). Catalysed by adenylosuccinate synthase: ATE40_022575.
(2) N6-(1,2-Dicarboxyethyl)-AMP => AMP. N6-(1,2-Dicarboxyethyl)-AMP <=> Fumarate + AMP (R01083, EC 4.3.2.2). Catalysed by adenylosuccinate lyase: ATE40_006775.
(3) AMP <=> ADP. Reaction R00127 or R00333.
(4) ADP <=> ATP. Reaction R00331.

[Guanine ribonucleotide biosynthesis, IMP => GDP,GTP (module M00050, partly present)]
(1) IMP => Xanthosine 5'-phosphate. Reaction R01130.
(2) Xanthosine 5'-phosphate => GMP. ATP + Xanthosine 5'-phosphate + Ammonia <=> AMP + Diphosphate + GMP (R01230, EC 6.3.5.2). Catalysed by GMP synthase (glutamine-hydrolysing): ATE40_009415. Alternatively: ATP + Xanthosine 5'-phosphate + L-Glutamine + H2O <=> AMP + Diphosphate + GMP + L-Glutamate (R01231, EC 6.3.5.2). Catalysed by GMP synthase (glutamine-hydrolysing): ATE40_009415.
(3) GMP <=> GDP. ATP + GMP <=> ADP + GDP (R00332, EC 2.7.4.8). Catalysed by guanylate kinase: ATE40_020520.
(4) GDP <=> GTP. Reaction R00330.

[Further reactions]
  5-Phospho-alpha-D-ribose 1-diphosphate + L-Glutamine => 5-Phosphoribosylamine. 5-Phosphoribosylamine + Diphosphate + L-Glutamate <=> L-Glutamine + 5-Phospho-alpha-D-ribose 1-diphosphate + H2O (R01072, EC 2.4.2.14). Catalysed by amidophosphoribosyltransferase: ATE40_013840.
  1-(5-Phospho-D-ribosyl)-5-amino-4-imidazolecarboxylate <=> 1-(5'-Phosphoribosyl)-5-amino-4-(N-succinocarboxamide)-imidazole. ATP + 1-(5-Phospho-D-ribosyl)-5-amino-4-imidazolecarboxylate + L-Aspartate <=> ADP + Orthophosphate + 1-(5'-Phosphoribosyl)-5-amino-4-(N-succinocarboxamide)-imidazole (R04591, EC 6.3.2.6). Catalysed by phosphoribosylaminoimidazole-succinocarboxamide synthase: ATE40_014735.
  1-(5'-Phosphoribosyl)-5-amino-4-(N-succinocarboxamide)-imidazole <=> 1-(5'-Phosphoribosyl)-5-amino-4-imidazolecarboxamide. 1-(5'-Phosphoribosyl)-5-amino-4-(N-succinocarboxamide)-imidazole <=> Fumarate + 1-(5'-Phosphoribosyl)-5-amino-4-imidazolecarboxamide (R04559, EC 4.3.2.2). Catalysed by adenylosuccinate lyase: ATE40_006775.
  IMP => Inosine. IMP + H2O <=> Inosine + Orthophosphate (R01126, EC 3.1.3.5). Catalysed by 5'-nucleotidase: ATE40_002700; 5'-nucleotidase / UDP-sugar diphosphatase: ushA (ATE40_002135).
  AMP => Adenosine. AMP + H2O <=> Adenosine + Orthophosphate (R00183, EC 3.1.3.5). Catalysed by 5'-nucleotidase: ATE40_002700; 5'-nucleotidase / UDP-sugar diphosphatase: ushA.
  Adenosine => Inosine. Adenosine + H2O <=> Inosine + Ammonia (R01560, EC 3.5.4.4). Catalysed by adenosine deaminase: ATE40_008115, ATE40_019840.
  GMP => Guanosine. GMP + H2O <=> Guanosine + Orthophosphate (R01227, EC 3.1.3.5). Catalysed by 5'-nucleotidase: ATE40_002700; 5'-nucleotidase / UDP-sugar diphosphatase: ushA.
  D-Ribose 5-phosphate => 5-Phospho-alpha-D-ribose 1-diphosphate. ATP + D-Ribose 5-phosphate <=> AMP + 5-Phospho-alpha-D-ribose 1-diphosphate (R01049, EC 2.7.6.1). Catalysed by ribose-phosphate pyrophosphokinase: ATE40_006610.
  AMP => Adenine. AMP + H2O <=> Adenine + D-Ribose 5-phosphate (R00182, EC 3.2.2.4). Catalysed by pyrimidine/purine-5'-nucleotide nucleosidase: ATE40_016300.
  dAMP <=> Deoxyadenosine. dAMP + H2O <=> Deoxyadenosine + Orthophosphate (R02088, EC 3.1.3.5). Catalysed by 5'-nucleotidase: ATE40_002700; 5'-nucleotidase / UDP-sugar diphosphatase: ushA.
  Deoxyadenosine => Deoxyinosine. Deoxyadenosine + H2O <=> Deoxyinosine + Ammonia (R02556, EC 3.5.4.4). Catalysed by adenosine deaminase: ATE40_008115, ATE40_019840.
  Inosine => Hypoxanthine. Inosine + H2O <=> Hypoxanthine + D-Ribose (R01770, EC 3.2.2.2). Catalysed by inosine/uridine nucleosidase: rihB (ATE40_018345).
  Xanthosine 5'-phosphate => Xanthosine. Xanthosine 5'-phosphate + H2O <=> Xanthosine + Orthophosphate (R02719, EC 3.1.3.5). Catalysed by 5'-nucleotidase: ATE40_002700; 5'-nucleotidase / UDP-sugar diphosphatase: ushA.
  (S)-Ureidoglycine => (S)-Ureidoglycolate. (S)-Ureidoglycine + H2O <=> (S)-Ureidoglycolate + Ammonia (R05554, EC 3.5.3.26). Catalysed by (S)-ureidoglycine aminohydrolase: ATE40_002295.
  (S)-Ureidoglycolate <=> Urea + Glyoxylate. (S)-Ureidoglycolate <=> Glyoxylate + Urea (R00776, EC 4.3.2.3). Catalysed by ureidoglycolate lyase: ATE40_002260.
  Urea => HCO3- + Ammonia. Urea + 2 H2O <=> HCO3- + 2 Ammonia (R13420, EC 3.5.1.5). Catalysed by urease subunit alpha: ATE40_001070; urease subunit beta: ATE40_001065; urease subunit gamma: ATE40_001060.
  Carbamoyl phosphate => HCO3- + Ammonia. ATP + Ammonia + HCO3- <=> ADP + Carbamoyl phosphate + H2O (R00150, EC 2.7.2.2). Catalysed by carbamate kinase: ATE40_002330.
  3',5'-Cyclic AMP => AMP. 3',5'-Cyclic AMP + H2O <=> AMP (R00191, EC 3.1.4.53). Catalysed by 3',5'-cyclic-AMP phosphodiesterase: ATE40_013355.
  GMP => IMP. IMP + Ammonia + NADP+ <=> GMP + NADPH + H+ (R01134, EC 1.7.1.7). Catalysed by GMP reductase: ATE40_000430.
  dGMP <=> Deoxyguanosine. dGMP + H2O <=> Deoxyguanosine + Orthophosphate (R01968, EC 3.1.3.5). Catalysed by 5'-nucleotidase: ATE40_002700; 5'-nucleotidase / UDP-sugar diphosphatase: ushA.
  dGMP <=> dGDP. ATP + dGMP <=> ADP + dGDP (R02090, EC 2.7.4.8). Catalysed by guanylate kinase: ATE40_020520.
  N6-Succino-2-amino-2'-deoxyadenylate => dZMP. N6-Succino-2-amino-2'-deoxyadenylate <=> dZMP + Fumarate (R12851, EC 4.3.2.2). Catalysed by adenylosuccinate lyase: ATE40_006775.
  dZMP => dZDP. dZMP + ATP <=> dZDP + ADP (R12852, EC 2.7.4.8). Catalysed by guanylate kinase: ATE40_020520.
  ITP => IDP. ITP + H2O <=> IDP + Orthophosphate (R00719, EC 3.6.1.73). Catalysed by inosine/xanthosine triphosphatase: ATE40_023900.
  ADP-ribose => D-Ribose 5-phosphate. ADP-ribose + H2O <=> AMP + D-Ribose 5-phosphate (R01054, EC 3.6.1.13, 3.6.1.-). Catalysed by ADP-ribose diphosphatase: ATE40_017720; ADP compounds hydrolase: ATE40_019445.
  alpha-D-Ribose 1-phosphate <=> D-Ribose 5-phosphate (R01057, EC 5.4.2.2, 5.4.2.7). Catalysed by phosphoglucomutase: ATE40_002770; phosphopentomutase: ATE40_023810.
  2',3'-Cyclic AMP => 3'-AMP. 2',3'-Cyclic AMP + H2O <=> 3'-AMP (R03537, EC 3.1.4.16). Catalysed by 2',3'-cyclic-nucleotide 2'-phosphodiesterase / 3'-nucleotidase: ATE40_022665.
  3'-AMP => Adenosine. 3'-AMP + H2O <=> Adenosine + Orthophosphate (R01562, EC 3.1.3.6). Catalysed by 2',3'-cyclic-nucleotide 2'-phosphodiesterase / 3'-nucleotidase: ATE40_022665.
  2',3'-Cyclic GMP => Guanosine 3'-phosphate. 2',3'-Cyclic GMP + H2O <=> Guanosine 3'-phosphate (R05135, EC 3.1.4.16). Catalysed by 2',3'-cyclic-nucleotide 2'-phosphodiesterase / 3'-nucleotidase: ATE40_022665.
  Guanosine 3'-phosphate => Guanosine. Guanosine 3'-phosphate + H2O <=> Guanosine + Orthophosphate (R02148, EC 3.1.3.6). Catalysed by 2',3'-cyclic-nucleotide 2'-phosphodiesterase / 3'-nucleotidase: ATE40_022665.

[Modules complete in this genome]
  De novo purine biosynthesis, PRPP + glutamine => IMP (M00048)
  Adenine ribonucleotide biosynthesis, IMP => ADP,ATP (M00049)
  PRPP biosynthesis, ribose-5P => PRPP (M00005)
